Organism: Pseudoxanthomonas composti. Proteins placed by automatic annotation (unreviewed entries).

Other members. Genes: phaE (EPA99_03370, A0A4Q1JWK1), EPA99_03375 (A0A4Q1JYC7)

Pathway: poly-(R)-3-hydroxybutanoate biosynthesis (biopolymer metabolism) in Pseudoxanthomonas composti.
